Protein modification > dephosphorylation > protein serine/threonine protein phosphatase activities > FCP aspartate-based protein phosphatase activities > subcluster D protein phosphatase
Solanum tuberosum, MapMan bin assignment (Mercator4 v7, UniTato)

Identifier: 18.5.1.3.2
Parent bin: Protein modification > dephosphorylation > protein serine/threonine protein phosphatase activities > FCP aspartate-based protein phosphatase activities

Genes assigned to this bin (1):
- Soltu.DM.02G015080
